Coenzyme M-coenzyme B heterodisulfide reduction in Candidatus Methanobinarius endosymbioticus

Class: Cofactor metabolism. Proteins placed by automatic annotation (unreviewed entries).

Other members. Genes: hdrA_2 (ALNOE001_21160, A0A366M802), hdrA_1 (ALNOE001_16220, A0A366M900), hdrB_1 (ALNOE001_07200, A0A366MBU3), hdrC_1 (ALNOE001_07190, A0A366MDJ7)
